Pathway: Fatty acid biosynthesis - Halomonas qaidamensis
KEGG pathway hqd00061
Organism: Halomonas qaidamensis (Prokaryotes > Bacteria > other Gammaproteobacteria > Halomonas)
The steps and any description are KEGG's general ones. This genome's genes are matched to them by orthology.
Class: Metabolism > Lipid metabolism

[Fatty acid biosynthesis, elongation (module M00083, complete in this genome)]
1) Acetyl-[acyl-carrier protein] + Malonyl-[acyl-carrier protein] => Acetoacetyl-[acp]. Acetyl-[acyl-carrier protein] + Malonyl-[acyl-carrier protein] <=> Acetoacetyl-[acp] + CO2 + Acyl-carrier protein (R04355, EC 2.3.1.179, 2.3.1.41). Catalysed by 3-oxoacyl-[acyl-carrier-protein] synthase I: fabB (K1Y77_00700); 3-oxoacyl-[acyl-carrier-protein] synthase II: fabF (K1Y77_09865).
2) Acetoacetyl-[acp] <=> (3R)-3-Hydroxybutanoyl-[acyl-carrier protein]. (3R)-3-Hydroxybutanoyl-[acyl-carrier protein] + NADP+ <=> Acetoacetyl-[acp] + NADPH + H+ (R04533, EC 1.1.1.100). Catalysed by 3-oxoacyl-[acyl-carrier protein] reductase: K1Y77_09190, fabG (K1Y77_09875).
3) (3R)-3-Hydroxybutanoyl-[acyl-carrier protein] <=> But-2-enoyl-[acyl-carrier protein]. (3R)-3-Hydroxybutanoyl-[acyl-carrier protein] <=> But-2-enoyl-[acyl-carrier protein] + H2O (R04428, EC 4.2.1.59). Catalysed by 3-hydroxyacyl-[acyl-carrier protein] dehydratase / trans-2-decenoyl-[acyl-carrier protein] isomerase: fabA (K1Y77_00705); 3-hydroxyacyl-[acyl-carrier-protein] dehydratase: fabZ (K1Y77_13930).
4) But-2-enoyl-[acyl-carrier protein] <=> Butyryl-[acp]. Butyryl-[acp] + NAD+ <=> But-2-enoyl-[acyl-carrier protein] + NADH + H+ (R04429, EC 1.3.1.9). Catalysed by enoyl-[acyl-carrier protein] reductase I: fabI (K1Y77_09230); enoyl-[acyl-carrier protein] reductase / trans-2-enoyl-CoA reductase (NAD+): K1Y77_12395. Alternatively: Butyryl-[acp] + NADP+ <=> But-2-enoyl-[acyl-carrier protein] + NADPH + H+ (R04430, EC 1.3.1.10). Catalysed by enoyl-[acyl-carrier protein] reductase I: fabI.
5) Butyryl-[acp] + Malonyl-[acyl-carrier protein] => 3-Oxohexanoyl-[acp]. Butyryl-[acp] + Malonyl-[acyl-carrier protein] <=> 3-Oxohexanoyl-[acp] + CO2 + Acyl-carrier protein (R04952, EC 2.3.1.179, 2.3.1.41). Catalysed by 3-oxoacyl-[acyl-carrier-protein] synthase I: fabB; 3-oxoacyl-[acyl-carrier-protein] synthase II: fabF.
6) 3-Oxohexanoyl-[acp] <=> (3R)-3-Hydroxyhexanoyl-[acyl-carrier protein]. (3R)-3-Hydroxyhexanoyl-[acyl-carrier protein] + NADP+ <=> 3-Oxohexanoyl-[acp] + NADPH + H+ (R04953, EC 1.1.1.100). Catalysed by 3-oxoacyl-[acyl-carrier protein] reductase: K1Y77_09190, fabG.
7) (3R)-3-Hydroxyhexanoyl-[acyl-carrier protein] <=> trans-Hex-2-enoyl-[acp]. (3R)-3-Hydroxyhexanoyl-[acyl-carrier protein] <=> trans-Hex-2-enoyl-[acp] + H2O (R04954, EC 4.2.1.59). Catalysed by 3-hydroxyacyl-[acyl-carrier protein] dehydratase / trans-2-decenoyl-[acyl-carrier protein] isomerase: fabA; 3-hydroxyacyl-[acyl-carrier-protein] dehydratase: fabZ.
8) trans-Hex-2-enoyl-[acp] <=> Hexanoyl-[acp]. Hexanoyl-[acp] + NAD+ <=> trans-Hex-2-enoyl-[acp] + NADH + H+ (R04955, EC 1.3.1.9). Catalysed by enoyl-[acyl-carrier protein] reductase I: fabI; enoyl-[acyl-carrier protein] reductase / trans-2-enoyl-CoA reductase (NAD+): K1Y77_12395. Alternatively: Hexanoyl-[acp] + NADP+ <=> trans-Hex-2-enoyl-[acp] + NADPH + H+ (R04956, EC 1.3.1.10). Catalysed by enoyl-[acyl-carrier protein] reductase I: fabI.
9) Hexanoyl-[acp] + Malonyl-[acyl-carrier protein] => 3-Oxooctanoyl-[acp]. Hexanoyl-[acp] + Malonyl-[acyl-carrier protein] <=> 3-Oxooctanoyl-[acp] + CO2 + Acyl-carrier protein (R04957, EC 2.3.1.179, 2.3.1.41). Catalysed by 3-oxoacyl-[acyl-carrier-protein] synthase I: fabB; 3-oxoacyl-[acyl-carrier-protein] synthase II: fabF.
10) 3-Oxooctanoyl-[acp] <=> (3R)-3-Hydroxyoctanoyl-[acyl-carrier protein]. (3R)-3-Hydroxyoctanoyl-[acyl-carrier protein] + NADP+ <=> 3-Oxooctanoyl-[acp] + NADPH + H+ (R04536, EC 1.1.1.100). Catalysed by 3-oxoacyl-[acyl-carrier protein] reductase: K1Y77_09190, fabG.
11) (3R)-3-Hydroxyoctanoyl-[acyl-carrier protein] <=> trans-Oct-2-enoyl-[acp]. (3R)-3-Hydroxyoctanoyl-[acyl-carrier protein] <=> trans-Oct-2-enoyl-[acp] + H2O (R04537, EC 4.2.1.59). Catalysed by 3-hydroxyacyl-[acyl-carrier protein] dehydratase / trans-2-decenoyl-[acyl-carrier protein] isomerase: fabA; 3-hydroxyacyl-[acyl-carrier-protein] dehydratase: fabZ.
12) trans-Oct-2-enoyl-[acp] <=> Octanoyl-[acp]. Octanoyl-[acp] + NAD+ <=> trans-Oct-2-enoyl-[acp] + NADH + H+ (R04958, EC 1.3.1.9). Catalysed by enoyl-[acyl-carrier protein] reductase I: fabI; enoyl-[acyl-carrier protein] reductase / trans-2-enoyl-CoA reductase (NAD+): K1Y77_12395. Alternatively: Octanoyl-[acp] + NADP+ <=> trans-Oct-2-enoyl-[acp] + NADPH + H+ (R04959, EC 1.3.1.10). Catalysed by enoyl-[acyl-carrier protein] reductase I: fabI.
13) Octanoyl-[acp] + Malonyl-[acyl-carrier protein] => 3-Oxodecanoyl-[acp]. Octanoyl-[acp] + Malonyl-[acyl-carrier protein] <=> 3-Oxodecanoyl-[acp] + CO2 + Acyl-carrier protein (R04960, EC 2.3.1.179, 2.3.1.41). Catalysed by 3-oxoacyl-[acyl-carrier-protein] synthase I: fabB; 3-oxoacyl-[acyl-carrier-protein] synthase II: fabF.
14) 3-Oxodecanoyl-[acp] <=> (3R)-3-Hydroxydecanoyl-[acyl-carrier protein]. (3R)-3-Hydroxydecanoyl-[acyl-carrier protein] + NADP+ <=> 3-Oxodecanoyl-[acp] + NADPH (R04534, EC 1.1.1.100). Catalysed by 3-oxoacyl-[acyl-carrier protein] reductase: K1Y77_09190, fabG.
15) (3R)-3-Hydroxydecanoyl-[acyl-carrier protein] <=> trans-Dec-2-enoyl-[acp]. (3R)-3-Hydroxydecanoyl-[acyl-carrier protein] <=> trans-Dec-2-enoyl-[acp] + H2O (R04535, EC 4.2.1.59). Catalysed by 3-hydroxyacyl-[acyl-carrier protein] dehydratase / trans-2-decenoyl-[acyl-carrier protein] isomerase: fabA; 3-hydroxyacyl-[acyl-carrier-protein] dehydratase: fabZ.
16) trans-Dec-2-enoyl-[acp] <=> Decanoyl-[acp]. Decanoyl-[acp] + NAD+ <=> trans-Dec-2-enoyl-[acp] + NADH + H+ (R04961, EC 1.3.1.9). Catalysed by enoyl-[acyl-carrier protein] reductase I: fabI; enoyl-[acyl-carrier protein] reductase / trans-2-enoyl-CoA reductase (NAD+): K1Y77_12395. Alternatively: Decanoyl-[acp] + NADP+ <=> trans-Dec-2-enoyl-[acp] + NADPH + H+ (R04962, EC 1.3.1.10). Catalysed by enoyl-[acyl-carrier protein] reductase I: fabI.
17) Decanoyl-[acp] + Malonyl-[acyl-carrier protein] => 3-Oxododecanoyl-[acp]. Decanoyl-[acp] + Malonyl-[acyl-carrier protein] <=> 3-Oxododecanoyl-[acp] + CO2 + Acyl-carrier protein (R04963, EC 2.3.1.179, 2.3.1.41). Catalysed by 3-oxoacyl-[acyl-carrier-protein] synthase I: fabB; 3-oxoacyl-[acyl-carrier-protein] synthase II: fabF.
18) 3-Oxododecanoyl-[acp] <=> (3R)-3-Hydroxydodecanoyl-[acyl-carrier protein]. (3R)-3-Hydroxydodecanoyl-[acyl-carrier protein] + NADP+ <=> 3-Oxododecanoyl-[acp] + NADPH + H+ (R04964, EC 1.1.1.100). Catalysed by 3-oxoacyl-[acyl-carrier protein] reductase: K1Y77_09190, fabG.
19) (3R)-3-Hydroxydodecanoyl-[acyl-carrier protein] <=> trans-Dodec-2-enoyl-[acp]. (3R)-3-Hydroxydodecanoyl-[acyl-carrier protein] <=> trans-Dodec-2-enoyl-[acp] + H2O (R04965, EC 4.2.1.59). Catalysed by 3-hydroxyacyl-[acyl-carrier protein] dehydratase / trans-2-decenoyl-[acyl-carrier protein] isomerase: fabA; 3-hydroxyacyl-[acyl-carrier-protein] dehydratase: fabZ.
20) trans-Dodec-2-enoyl-[acp] <=> Dodecanoyl-[acyl-carrier protein]. Dodecanoyl-[acyl-carrier protein] + NAD+ <=> trans-Dodec-2-enoyl-[acp] + NADH + H+ (R04724, EC 1.3.1.9). Catalysed by enoyl-[acyl-carrier protein] reductase I: fabI; enoyl-[acyl-carrier protein] reductase / trans-2-enoyl-CoA reductase (NAD+): K1Y77_12395. Alternatively: Dodecanoyl-[acyl-carrier protein] + NADP+ <=> trans-Dodec-2-enoyl-[acp] + NADPH + H+ (R04725, EC 1.3.1.10). Catalysed by enoyl-[acyl-carrier protein] reductase I: fabI.
21) Dodecanoyl-[acyl-carrier protein] + Malonyl-[acyl-carrier protein] => 3-Oxotetradecanoyl-[acp]. Dodecanoyl-[acyl-carrier protein] + Malonyl-[acyl-carrier protein] <=> 3-Oxotetradecanoyl-[acp] + CO2 + Acyl-carrier protein (R04726, EC 2.3.1.179, 2.3.1.41). Catalysed by 3-oxoacyl-[acyl-carrier-protein] synthase I: fabB; 3-oxoacyl-[acyl-carrier-protein] synthase II: fabF.
22) 3-Oxotetradecanoyl-[acp] <=> (3R)-3-Hydroxytetradecanoyl-[acyl-carrier protein]. (3R)-3-Hydroxytetradecanoyl-[acyl-carrier protein] + NADP+ <=> 3-Oxotetradecanoyl-[acp] + NADPH + H+ (R04566, EC 1.1.1.100). Catalysed by 3-oxoacyl-[acyl-carrier protein] reductase: K1Y77_09190, fabG.
23) (3R)-3-Hydroxytetradecanoyl-[acyl-carrier protein] <=> trans-Tetradec-2-enoyl-[acp]. (3R)-3-Hydroxytetradecanoyl-[acyl-carrier protein] <=> trans-Tetradec-2-enoyl-[acp] + H2O (R04568, EC 4.2.1.59). Catalysed by 3-hydroxyacyl-[acyl-carrier protein] dehydratase / trans-2-decenoyl-[acyl-carrier protein] isomerase: fabA; 3-hydroxyacyl-[acyl-carrier-protein] dehydratase: fabZ.
24) trans-Tetradec-2-enoyl-[acp] <=> Tetradecanoyl-[acp]. Tetradecanoyl-[acp] + NAD+ <=> trans-Tetradec-2-enoyl-[acp] + NADH + H+ (R04966, EC 1.3.1.9). Catalysed by enoyl-[acyl-carrier protein] reductase I: fabI; enoyl-[acyl-carrier protein] reductase / trans-2-enoyl-CoA reductase (NAD+): K1Y77_12395. Alternatively: Tetradecanoyl-[acp] + NADP+ <=> trans-Tetradec-2-enoyl-[acp] + NADPH + H+ (R04967, EC 1.3.1.10). Catalysed by enoyl-[acyl-carrier protein] reductase I: fabI.
25) Tetradecanoyl-[acp] + Malonyl-[acyl-carrier protein] => 3-Oxohexadecanoyl-[acp]. Tetradecanoyl-[acp] + Malonyl-[acyl-carrier protein] <=> 3-Oxohexadecanoyl-[acp] + CO2 + Acyl-carrier protein (R04968, EC 2.3.1.179, 2.3.1.41). Catalysed by 3-oxoacyl-[acyl-carrier-protein] synthase I: fabB; 3-oxoacyl-[acyl-carrier-protein] synthase II: fabF.
26) 3-Oxohexadecanoyl-[acp] <=> (3R)-3-Hydroxypalmitoyl-[acyl-carrier protein]. (3R)-3-Hydroxypalmitoyl-[acyl-carrier protein] + NADP+ <=> 3-Oxohexadecanoyl-[acp] + NADPH + H+ (R04543, EC 1.1.1.100). Catalysed by 3-oxoacyl-[acyl-carrier protein] reductase: K1Y77_09190, fabG.
27) (3R)-3-Hydroxypalmitoyl-[acyl-carrier protein] <=> trans-Hexadec-2-enoyl-[acp]. (3R)-3-Hydroxypalmitoyl-[acyl-carrier protein] <=> trans-Hexadec-2-enoyl-[acp] + H2O (R04544, EC 4.2.1.59). Catalysed by 3-hydroxyacyl-[acyl-carrier protein] dehydratase / trans-2-decenoyl-[acyl-carrier protein] isomerase: fabA; 3-hydroxyacyl-[acyl-carrier-protein] dehydratase: fabZ.
28) trans-Hexadec-2-enoyl-[acp] <=> Hexadecanoyl-[acp]. Hexadecanoyl-[acp] + NAD+ <=> trans-Hexadec-2-enoyl-[acp] + NADH + H+ (R04969, EC 1.3.1.9). Catalysed by enoyl-[acyl-carrier protein] reductase I: fabI; enoyl-[acyl-carrier protein] reductase / trans-2-enoyl-CoA reductase (NAD+): K1Y77_12395. Alternatively: Hexadecanoyl-[acp] + NADP+ <=> trans-Hexadec-2-enoyl-[acp] + NADPH + H+ (R04970, EC 1.3.1.10). Catalysed by enoyl-[acyl-carrier protein] reductase I: fabI.

[Fatty acid biosynthesis, initiation (module M00082, complete in this genome)]
1) Acetyl-CoA <=> Malonyl-CoA. ATP + Acetyl-CoA + HCO3- <=> ADP + Orthophosphate + Malonyl-CoA (R00742, EC 6.4.1.2). Catalysed by acetyl-CoA carboxylase, biotin carboxylase subunit: accC (K1Y77_09125); acetyl-CoA carboxylase carboxyl transferase subunit alpha: accA (K1Y77_13905); acetyl-CoA carboxylase carboxyl transferase subunit beta: accD (K1Y77_07240); acetyl-CoA carboxylase biotin carboxyl carrier protein: accB (K1Y77_09120).
2) Malonyl-CoA => Malonyl-[acyl-carrier protein]. Malonyl-CoA + Acyl-carrier protein <=> CoA + Malonyl-[acyl-carrier protein] (R01626, EC 2.3.1.39). Catalysed by [acyl-carrier-protein] S-malonyltransferase: fabD (K1Y77_09880).
3) From the substrate of step 1: Acetyl-CoA => Acetyl-[acyl-carrier protein]. Reaction R01624. No gene is listed for this step.
4) Acetyl-[acyl-carrier protein] + Malonyl-[acyl-carrier protein] => Acetoacetyl-[acp]. Reaction R04355 (fabB, fabF), as in step 1 of module M00083.
- Alternative to steps 3-4: Acetyl-CoA + Malonyl-[acyl-carrier protein] => Acetoacetyl-[acp]. Acetyl-CoA + Malonyl-[acyl-carrier protein] <=> Acetoacetyl-[acp] + CoA + CO2 (R10707, EC 2.3.1.180). Catalysed by acetoacetyl-[acyl-carrier protein] synthase: K1Y77_02700.

[Further reactions]
- Hexadecanoic acid => Palmitoyl-CoA. ATP + Hexadecanoic acid + CoA <=> AMP + Palmitoyl-CoA + Diphosphate (R01280, EC 6.2.1.3). Catalysed by long-chain-fatty-acid---CoA ligase: K1Y77_05920.
- Acyl-[acyl-carrier protein] + Malonyl-[acyl-carrier protein] => 3-Oxoacyl-[acyl-carrier protein]. Acyl-[acyl-carrier protein] + Malonyl-[acyl-carrier protein] <=> 3-Oxoacyl-[acyl-carrier protein] + CO2 + Acyl-carrier protein (R02768, EC 2.3.1.179, 2.3.1.41). Catalysed by 3-oxoacyl-[acyl-carrier-protein] synthase I: fabB; 3-oxoacyl-[acyl-carrier-protein] synthase II: fabF.
- 3-Oxoacyl-[acyl-carrier protein] <=> (3R)-3-Hydroxyacyl-[acyl-carrier protein]. (3R)-3-Hydroxyacyl-[acyl-carrier protein] + NADP+ <=> 3-Oxoacyl-[acyl-carrier protein] + NADPH + H+ (R02767, EC 1.1.1.100). Catalysed by 3-oxoacyl-[acyl-carrier protein] reductase: K1Y77_09190, fabG.
- (3R)-3-Hydroxyacyl-[acyl-carrier protein] <=> trans-2,3-Dehydroacyl-[acyl-carrier protein]. (3R)-3-Hydroxyacyl-[acyl-carrier protein] <=> trans-2,3-Dehydroacyl-[acyl-carrier protein] + H2O (R10208, EC 4.2.1.59). Catalysed by 3-hydroxyacyl-[acyl-carrier protein] dehydratase / trans-2-decenoyl-[acyl-carrier protein] isomerase: fabA; 3-hydroxyacyl-[acyl-carrier-protein] dehydratase: fabZ.
- trans-2,3-Dehydroacyl-[acyl-carrier protein] <=> Acyl-[acyl-carrier protein]. Acyl-[acyl-carrier protein] + NAD+ <=> trans-2,3-Dehydroacyl-[acyl-carrier protein] + NADH + H+ (R01403, EC 1.3.1.9). Catalysed by enoyl-[acyl-carrier protein] reductase I: fabI; enoyl-[acyl-carrier protein] reductase / trans-2-enoyl-CoA reductase (NAD+): K1Y77_12395.
- trans-2,3-Dehydroacyl-[acyl-carrier protein] <=> Acyl-[acyl-carrier protein]. Acyl-[acyl-carrier protein] + NADP+ <=> trans-2,3-Dehydroacyl-[acyl-carrier protein] + NADPH + H+ (R01404, EC 1.3.1.10). Catalysed by enoyl-[acyl-carrier protein] reductase I: fabI.
- Hexadecanoyl-[acp] + Malonyl-[acyl-carrier protein] => 3-Oxostearoyl-[acp]. Hexadecanoyl-[acp] + Malonyl-[acyl-carrier protein] <=> 3-Oxostearoyl-[acp] + Acyl-carrier protein + CO2 (R07762, EC 2.3.1.179, 2.3.1.41). Catalysed by 3-oxoacyl-[acyl-carrier-protein] synthase I: fabB; 3-oxoacyl-[acyl-carrier-protein] synthase II: fabF.
- 3-Oxostearoyl-[acp] <=> (3R)-3-Hydroxyoctadecanoyl-[acyl-carrier protein]. 3-Oxostearoyl-[acp] + NADPH + H+ <=> (3R)-3-Hydroxyoctadecanoyl-[acyl-carrier protein] + NADP+ (R07763, EC 1.1.1.100). Catalysed by 3-oxoacyl-[acyl-carrier protein] reductase: K1Y77_09190, fabG.
- (3R)-3-Hydroxyoctadecanoyl-[acyl-carrier protein] <=> (2E)-Octadecenoyl-[acp]. (3R)-3-Hydroxyoctadecanoyl-[acyl-carrier protein] <=> (2E)-Octadecenoyl-[acp] + H2O (R07764, EC 2.3.1.-, 4.2.1.-). Catalysed by 3-hydroxyacyl-[acyl-carrier-protein] dehydratase: fabZ.
- (2E)-Octadecenoyl-[acp] <=> Octadecanoyl-[acyl-carrier protein]. (2E)-Octadecenoyl-[acp] + NADH + H+ <=> Octadecanoyl-[acyl-carrier protein] + NAD+ (R07765, EC 1.3.1.9). Catalysed by enoyl-[acyl-carrier protein] reductase I: fabI.
- trans-Dec-2-enoyl-[acp] <=> cis-Dec-3-enoyl-[acp] (R07639, EC 5.3.3.14). Catalysed by 3-hydroxyacyl-[acyl-carrier protein] dehydratase / trans-2-decenoyl-[acyl-carrier protein] isomerase: fabA.
- Long-chain fatty acid => Long-chain acyl-CoA. ATP + Long-chain fatty acid + CoA <=> AMP + Diphosphate + Long-chain acyl-CoA (R00390, EC 6.2.1.3). Catalysed by long-chain-fatty-acid---CoA ligase: K1Y77_05920.

[Other genes on the map]
- acpP (K1Y77_09870): acyl carrier protein [K02078]

[Modules complete in this genome]
- beta-Oxidation, acyl-CoA synthesis (M00086)
- Fatty acid biosynthesis, initiation (M00082)
- Fatty acid biosynthesis, elongation (M00083)
